Hydrogen sulfide biosynthesis in Thermococcus piezophilus

Class: Sulfur metabolism. Proteins placed by automatic annotation (unreviewed entries).

Sub-pathway: sulfite from sulfate
Step 1 of 3: sulfate adenylyltransferase (EC 2.7.7.4). Genes: sat (A7C91_03535, A0A172WFZ1)
  sulfate + ATP + H(+) = adenosine 5'-phosphosulfate + diphosphate [RHEA:18133]
Step 2 of 3: adenylyl-sulfate kinase (EC 2.7.1.25). Genes: cysC (A7C91_03550, A0A172WFZ3)
  adenosine 5'-phosphosulfate + ATP = 3'-phosphoadenylyl sulfate + ADP + H(+) [RHEA:24152]
